AKAP4: predicted functional interactions
Reactome functional interaction network. Organism: Homo sapiens.

AKAP4 has a predicted functional interaction (classifier score) with AKAP3 (0.97).